EMBL GEMs Aliiroseovarius sediminilitoris DSM 29439: Carbohydrates and related molecules
Organism: Aliiroseovarius sediminilitoris DSM 29439
7 reactions and 5 genes.
The model file names no subsystems; reactions are grouped by the subsystem or pathway that their identifiers have in BiGG, VMH, KEGG or MetaCyc, so a group may be only a fragment of its pathway.

reaction | equation | compartment | EC | gene rule | PMID
ALDD3: Aldehyde dehydrogenase  propanal  NAD | H2O + Nicotinamide adenine dinucleotide + Propanal => 2 H+ + Nicotinamide adenine dinucleotide - reduced + Propionate (n-C3:0) | cytosol | - | WP_091428342.1 | -
FORAMD | H2O + Formamide => Formate + Ammonium | cytosol | 3.5.1.49 | WP_091431891.1 or WP_091433511.1 | -
GLXCBL: Glyoxalate carboligase | 2 Glyoxylate + H+ => CO2 + 2 Hydroxy 3 oxopropanoate | cytosol | 4.1.1.47 | - | -
HOXPRx: 2 hydroxy 3 oxopropionate reductase  NAD | (R)-Glycerate + Nicotinamide adenine dinucleotide <=> H+ + Nicotinamide adenine dinucleotide - reduced + 2 Hydroxy 3 oxopropanoate | cytosol | 1.1.1, 1.1.1.60 | WP_091430169.1 | -
INSCR: Inositol catabolic reactions  lumped | ATP + 2-Inosose => ADP + Dihydroxyacetone phosphate + 2 H+ + Malonate semialdehyde | cytosol | - | - | -
MCA: Methyl cis aconitase | 2-Methylcitrate <=> Methylisocitrate | cytosol | - | - | -
MLTG6: Maltodextrin glucosidase  dextrin | 2 H2O + Dextrin => 2 D-Glucose | cytosol | - | WP_091429710.1 | -

Genes: WP_091428342.1, WP_091431891.1, WP_091433511.1, WP_091430169.1, WP_091429710.1